Organism: Muntiacus muntjak. Proteins placed by automatic annotation (unreviewed entries).

Sub-pathway: 5,6,7,8-tetrahydrofolate from 7,8-dihydrofolate
Step 1 of 1: dihydrofolate reductase (EC 1.5.1.3). Genes: FD754_024790 (A0A5N3UN60), FD754_022389 (A0A5N3V8L9), FD754_000860 (A0A5N3W5C2)
  (6S)-5,6,7,8-tetrahydrofolate + NADP(+) = 7,8-dihydrofolate + NADPH + H(+) [RHEA:15009]

Pathway: tetrahydrofolate biosynthesis (cofactor biosynthesis) in Muntiacus muntjak.
